Organism: Rhodococcus (subgen. Prescottella) agglutinans. Proteins placed by automatic annotation (unreviewed entries).

Sub-pathway: 1,4-dihydroxy-2-naphthoate from chorismate
Step 2 of 7: 2-succinyl-5-enolpyruvyl-6-hydroxy-3-cyclohexene-1-carboxylic-acid synthase (EC 2.2.1.9). Genes: menD (EGT67_08315, A0A438BH19)
  isochorismate + 2-oxoglutarate + H(+) = 5-enolpyruvoyl-6-hydroxy-2-succinyl-cyclohex-3-ene-1-carboxylate + CO2 [RHEA:25593]
Step 4 of 7: o-succinylbenzoate synthase (EC 4.2.1.113). Genes: menC (EGT67_08295, A0A438BGT1)
  (1R,6R)-6-hydroxy-2-succinyl-cyclohexa-2,4-diene-1-carboxylate = 2-succinylbenzoate + H2O [RHEA:10196]
Step 6 of 7: 1,4-dihydroxy-2-naphthoyl-CoA synthase (EC 4.1.3.36). Genes: menB (EGT67_08285, A0A438BGZ9)
  2-succinylbenzoyl-CoA + H(+) = 1,4-dihydroxy-2-naphthoyl-CoA + H2O [RHEA:26562]

Pathway: 1,4-dihydroxy-2-naphthoate biosynthesis (quinol/quinone metabolism) in Rhodococcus (subgen. Prescottella) agglutinans.
